Hippo signaling pathway - fly - Garra rufa (doctor fish)
KEGG pathway grf04391
Organism: Garra rufa (doctor fish) (Eukaryotes > Animals > Fishes > Cypriniformes)
Projected from a reference pathway through KEGG orthologs, so not all of it need apply to this organism.
Class: Environmental Information Processing > Signal transduction

Interactions and regulation (reference wiring, genes placed by orthology):
  fjx1 inhibits dchs1a/dchs1b.
  actb2/actb1 indirectly inhibits lats1/lats2.
  lats1/lats2 inhibits yap1 by phosphorylation.
  prkci indirectly activates rassf2a/rassf2b/rassf4a.
  mapk9 group (mapk9, mapk10, mapk8b, mapk8a) indirectly inhibits lats1/lats2.
  nf2b/nf2a binds wwc1.
  nf2b/nf2a activates sav1.
  wwc1 activates sav1.
  The complex of yap1 + tead3a group (tead3a, tead1b, 141301277 [TEAD], 141301684 [TEAD]) induces expression of ccne2/141289668 [CCNE], myca/mycb, wwc1, fjx1, crb2b group (crb2b, crb2a, crb1, 141344335 [CRB]) and wnt1.
  crb2b group binds crb2b group.
  ajuba/limd1a/wtip inhibits sav1 and lats1/lats2.
  The complex of tshz1 group (tshz1, tshz2, tshz3b, tshz3a, 141345799 [TSHZ]) + yap1 induces expression of myca/mycb.

Genes:
  wnt1 (141290510): wingless-type MMTV integration site family, member 1 [K03209]
  ppp2r1bb (141284628): serine/threonine-protein phosphatase 2A regulatory subunit A [K03456]
  141334476: serine/threonine-protein phosphatase 2A regulatory subunit A [K03456]
  ppp2r1ba (141334717): serine/threonine-protein phosphatase 2A regulatory subunit A [K03456]
  pard3ab (141342604): partitioning defective protein 3 [K04237]
  ppp2r2aa (141286572): serine/threonine-protein phosphatase 2A regulatory subunit B [K04354]
  ppp2r2ba (141288250): serine/threonine-protein phosphatase 2A regulatory subunit B [K04354]
  141288281: serine/threonine-protein phosphatase 2A regulatory subunit B [K04354]
  ppp2r2ab (141299100): serine/threonine-protein phosphatase 2A regulatory subunit B [K04354]
  ppp2r2ca (141336549): serine/threonine-protein phosphatase 2A regulatory subunit B [K04354]
  myca (141300448): Myc proto-oncogene protein [K04377]
  mycb (141344339): Myc proto-oncogene protein [K04377]
  ppp2caa (141287893): (RefSeq) protein phosphatase 2 catalytic subunit alpha a [K04382; EC 3.1.3.16]
  ppp2cab (141292432): (RefSeq) serine\/threonine-protein phosphatase 2A catalytic subunit alpha isoform [K04382; EC 3.1.3.16]
  ppp2cb (141299120): (RefSeq) serine\/threonine-protein phosphatase 2A catalytic subunit beta isoform [K04382; EC 3.1.3.16]
  mapk9 (141292481): mitogen-activated protein kinase 8/9/10 (c-Jun N-terminal kinase) [K04440; EC 2.7.11.24]
  mapk10 (141292786): mitogen-activated protein kinase 8/9/10 (c-Jun N-terminal kinase) [K04440; EC 2.7.11.24]
  mapk8b (141298240): mitogen-activated protein kinase 8/9/10 (c-Jun N-terminal kinase) [K04440; EC 2.7.11.24]
  mapk8a (141325294): mitogen-activated protein kinase 8/9/10 (c-Jun N-terminal kinase) [K04440; EC 2.7.11.24]
  smad1 (141295309): mothers against decapentaplegic homolog 1 [K04676]
  rerea (141290459): arginine-glutamic acid dipeptide repeats protein [K05628]
  rereb (141346410): arginine-glutamic acid dipeptide repeats protein [K05628]
  actb2 (141333799): (RefSeq) actin, cytoplasmic 2 [K05692]
  actb1 (141336204): (RefSeq) actin, cytoplasmic 1 [K05692]
  prkci (141344279): atypical protein kinase C iota type [K06069; EC 2.7.11.13]
  pals1a (141295844): MAGUK p55 subfamily member 5 [K06091]
  pard6gb (141289609): partitioning defective protein 6 [K06093]
  141290242: partitioning defective protein 6 [K06093]
  pard6b (141291381): partitioning defective protein 6 [K06093]
  pard6ga (141342988): partitioning defective protein 6 [K06093]
  pard6a (141345301): partitioning defective protein 6 [K06093]
  141337234: multiple PDZ domain protein [K06095]
  141289668: G1/S-specific cyclin-E1 [K06626]
  ccne2 (141342963): G1/S-specific cyclin-E1 [K06626]
  ywhae1 (141284523): (RefSeq) tyrosine 3-monooxygenase\/tryptophan 5-monooxygenase activation protein, epsilon polypeptide 1 isoform X1 [K06630]
  ywhae2 (141330827): (RefSeq) tyrosine 3-monooxygenase\/tryptophan 5-monooxygenase activation protein, epsilon polypeptide 2 [K06630]
  mob1bb (141292352): MOB kinase activator 1 [K06685]
  mob1ba (141335135): MOB kinase activator 1 [K06685]
  mob1a (141335474): MOB kinase activator 1 [K06685]
  lats1 (141283228): serine/threonine-protein kinase LATS1/2 [K08791; EC 2.7.11.1]
  lats2 (141340875): serine/threonine-protein kinase LATS1/2 [K08791; EC 2.7.11.1]
  141297350: casein kinase I-like [K08960; EC 2.7.11.1]
  141297598: casein kinase I-like [K08960; EC 2.7.11.1]
  tshz1 (141289510): teashirt [K09236]
  tshz2 (141290866): teashirt [K09236]
  tshz3b (141331010): teashirt [K09236]
  tshz3a (141345493): teashirt [K09236]
  141345799: teashirt [K09236]
  tead3a (141291497): transcriptional enhancer factor [K09448]
  141301277: transcriptional enhancer factor [K09448]
  141301684: transcriptional enhancer factor [K09448]
  tead1b (141330881): transcriptional enhancer factor [K09448]
  rassf2a (141287249): Ras association domain-containing protein 2/4 [K09851]
  rassf2b (141299569): Ras association domain-containing protein 2/4 [K09851]
  rassf4a (141325299): Ras association domain-containing protein 2/4 [K09851]
  tp63 (141347138): tumor protein p63 [K10149]
  dlg1b (141344127): disks large protein 1 [K12076]
  dlg1a (141346481): disks large protein 1 [K12076]
  scrib (141331037): protein scribble [K16175]
  ywhabb (141286518): (RefSeq) 14-3-3 protein beta\/alpha-B [K16197]
  ywhaz (141289580): (RefSeq) 14-3-3 protein zeta\/delta [K16197]
  141295263: 14-3-3 protein zeta\/delta-like [K16197]
  141295431: 14-3-3 protein zeta\/delta-like [K16197]
  ywhabl (141342189): (RefSeq) tyrosine 3-monooxygenase\/tryptophan 5-monooxygenase activation protein, beta polypeptide like [K16197]
  141346370: 14-3-3 protein beta\/alpha-A [K16197]
  141346380: 14-3-3 protein beta\/alpha-A [K16197]
  ywhaqa (141348679): (RefSeq) tyrosine 3-monooxygenase\/tryptophan 5-monooxygenase activation protein, theta polypeptide a [K16197]
  dchs1a (141285197): protocadherin-16/23 [K16507]
  dchs1b (141298954): protocadherin-16/23 [K16507]
  lix1l (141289986): LIX1-like protein [K16673]
  fjx1 (141332263): four-jointed box protein 1 [K16674]
  zdhhc18b (141289859): palmitoyltransferase ZDHHC14/18 [K16675; EC 2.3.1.225]
  zdhhc18a (141342709): palmitoyltransferase ZDHHC14/18 [K16675; EC 2.3.1.225]
  zdhhc14 (141348399): palmitoyltransferase ZDHHC14/18 [K16675; EC 2.3.1.225]
  lpp (141346513): lipoma-prefererred partner [K16676]
  crb2b (141287766): protein crumbs [K16681]
  crb2a (141293065): protein crumbs [K16681]
  crb1 (141338112): protein crumbs [K16681]
  141344335: protein crumbs [K16681]
  ajuba (141332122): LIM domain-containing protein [K16682]
  limd1a (141342230): LIM domain-containing protein [K16682]
  wtip (141346013): LIM domain-containing protein [K16682]
  nf2b (141291994): merlin [K16684]
  nf2a (141334669): merlin [K16684]
  wwc1 (141292601): protein KIBRA [K16685]
  sav1 (141291225): scaffold protein salvador [K16686]
  yap1 (141345674): transcriptional coactivator YAP1 [K16687]
  dlg5b.1 (141297561): discs large protein 5 [K24050]
  dlg5a (141325929): discs large protein 5 [K24050]
